GMP biosynthesis in Priestia filamentosa

Class: Purine metabolism. Proteins placed by automatic annotation (unreviewed entries).

Sub-pathway: GMP from XMP (L-Gln route)
Step 1 of 1: GMP synthase (glutamine-hydrolyzing) (EC 6.3.5.2). Genes: guaA (BEH_01785, A0A0H4KLE6)
  XMP + L-glutamine + ATP + H2O = GMP + L-glutamate + AMP + diphosphate + 2 H(+) [RHEA:11680]
